Cross-presentation of soluble exogenous antigens (endosomes)

Organism: Dictyostelium discoideum
Source: Reactome R-DDI-1236978; GO: antigen processing and presentation of exogenous peptide antigen via MHC class I, TAP-dependent (GO:0002479)

Inferred computationally, by protein orthology, from the curated human pathway; names of forms and residue numbers follow that pathway's proteins.

Part of: Antigen processing-Cross presentation

Evidence (PubMed): 20171863, 15592474, 17157489

Steps (the source gives no order):

Step 1: Proteasomal clevage of exogenous antigen (immunoproteasome catalyst)
Inputs: H2O + peptide
Outputs: oligopeptide + oligopeptide fragment (8-16aa) + oligopeptide fragment (3-7aa)
Location: cytosol
Catalyst: Immunoproteasome, endopeptidase activity (active unit: psmB7(40-273), psmB5(73-276), psmB6(21-219))
Where:
  oligopeptide fragment (8-16aa) = oligopeptide
  oligopeptide fragment (3-7aa) = oligopeptide
  Immunoproteasome = complex of PA28-alpha-beta heteroheptamer, 20S immunoproteasome core particle
  PA28-alpha-beta heteroheptamer = complex of 4 psmE3(1-249), 3 psmE3(2-239)
  20S immunoproteasome core particle = complex of 2 20S CP outer ring, 2 20S CP immunoproteasome inner ring
  20S CP outer ring = complex of PSMA7, PSMA3, PSMA5, PSMA6, PSMA4, PSMA1, PSMA2
  20S CP immunoproteasome inner ring = complex of PSMB3, psmB7(40-273), psmB4-1, PSMB6, psmB5(73-276), psmB6(21-219), PSMB7
Evidence (PubMed): 24418325, 20351195, 23495936, 35858375, 29167449, 20028659, 30061897, 38458995, 16818754, 35563886, 33531497, 15908954, 17039255, 25688236, 35799704, 26636107, 33262340, 25033340, 19917696, 38600324, 15224092, 11350924, 15944226
Leads on, in another pathway, to: Transport of Antigen peptide in to ER (in Antigen Presentation: Folding, assembly and peptide loading of class I MHC); Trimming of N-ter extended precursor fragments by cytosolic aminopeptidases (in Antigen processing: Ubiquitination & Proteasome degradation)

Step 2: Proteasomal clevage of exogenous antigen (26S proteasome catalyst)
Inputs: peptide
Outputs: oligopeptide + L-amino acid
Location: cytosol
Catalyst: 26S proteasome, endopeptidase activity
Where:
  L-amino acid = L-alpha-amino acid zwitterion
  26S proteasome = complex of 19S regulatory particle, 20S core particle
  19S regulatory particle = complex of 19S RP base, 19S RP lid
  19S RP base = complex of PSMC3:PSMC6, adrm1-2 (adrm1-1), PSMC2:PSMC1:PSMD2, PSMD1, PSMC4:PSMC5
  PSMC3:PSMC6 = complex of PSMC3, PSMC6
  PSMC2:PSMC1:PSMD2 = complex of PSMC2:PSMC1, PSMD2
  PSMC2:PSMC1 = complex of PSMC2, PSMC1
  PSMC4:PSMC5 = complex of PSMC4, PSMC5
  19S RP lid = complex of psmD8-2 (psmD8-1), 19S RP lid particle 2
  19S RP lid particle 2 = complex of 19S RP lid particle 3, 19S RP Lid Module 1
  19S RP lid particle 3 = complex of Ghost homologue of SEM1, PSMD3, PSMD6
  19S RP Lid Module 1 = complex of PSMD7:PSMD12:PSMD13:PSMD14, PSMD11
  PSMD7:PSMD12:PSMD13:PSMD14 = complex of PSMD7, PSMD12, PSMD14, PSMD13
  20S core particle = complex of 2 20S CP outer ring, 2 20S CP inner ring
  20S CP inner ring = complex of Ghost homologue of PSMB1, PSMB2, PSMB5, PSMB3, psmB4-1, PSMB6, PSMB7
Evidence (PubMed): 20028659, 16818754

Genes (31): adrm1-1, psmA1, psmA2, psmA3, psmA4, psmA5, psmA6, psmA7, psmB2, psmB3, psmB4-1, psmB5, psmB6, psmB7, psmC1, psmC2, psmC3, psmC4, psmC5, psmC6, psmD1, psmD11, psmD12, psmD13, psmD14, psmD2, psmD3, psmD6, psmD7, psmD8-1, psmE3